Organism: Planctopirus limnophila DSM 3776, genome GCF_000092105.1 (Planctomycetota); 2 of 2 orthologous groups of one pathway present.

- AdhE, Succinate-semialdehyde dehydrogenase (COG1012; EC 1.2.1.16): PLIM_RS07645 (WP_013109738.1, 527 aa), PLIM_RS08665 (WP_013109932.1, 1090 aa), PLIM_RS09080 (WP_013110012.1, 473 aa), PLIM_RS09690 (WP_013110129.1, 492 aa), PLIM_RS14090 (WP_013110995.1, 471 aa), PLIM_RS17105 (WP_013111570.1, 478 aa), PLIM_RS18905 (WP_013111920.1, 480 aa), PLIM_RS21555 (WP_013112434.1, 1025 aa)
- PutA, Proline dehydrogenase (COG0506; EC 1.5.5.2): PLIM_RS08665 (WP_013109932.1, 1090 aa), PLIM_RS21555 (WP_013112434.1, 1025 aa)

Pathway or system: Proline degradation.
